MapMan bin: Chromatin organisation > post-translational histone modification > histone phosphorylation > protein kinase (AURORA)
Species: Micromonas commoda
Database: MapMan bin assignment (PLAZA 5.0)
Identifier: 12.3.5.1
Parent bin: Chromatin organisation > post-translational histone modification > histone phosphorylation

Genes assigned to this bin (1):
- MCO11G461
